Meiosis - yeast in Henningerozyma blattae
Subsystem of ecModel (Yeast-Species-GEMs, ec_Tetrapisispora_blattae_GEM), a genome-scale metabolic model of Henningerozyma blattae. It holds 5 reactions and 21 genes.

reaction | equation | compartment | EC | gene rule | PMID
adenylate cyclase | ATP → 3',5'-cyclic AMP + diphosphate | cytoplasm | 4.6.1.1 | CYR1 [I2H1B4_TETBL] | -
D-fructose transport | D-fructose [extracellular] + H+ [extracellular] → D-fructose [cytoplasm] + H+ [cytoplasm] | several | - | Tetrapisispora_blattae@Seq_1400 or HXT15 [YDL245C] or HXT7 [YDR342C] or HXT6 [YDR343C] or HXT3 [YDR345C] or HXT13 [YEL069C] or HXT10 [YFL011W] or HXT4 [YHR092C] or HXT1 [YHR094C] or HXT5 [I2GVJ5_TETBL] or HXT8 [YJL214W] or HXT9 [YJL219W] or HXT16 [YJR158W] or HXT2 [YMR011W] or HXT17 [YNR072W] or HXT11 [YOL156W] | -
D-galactose transport | D-galactose [extracellular] + H+ [extracellular] → D-galactose [cytoplasm] + H+ [cytoplasm] | several | - | HXT10 [YFL011W] or HXT9 [YJL219W] or GAL2 [YLR081W] or HXT14 [I2H7G5_TETBL] or HXT11 [YOL156W] | -
D-mannose transport | D-mannose [extracellular] + H+ [extracellular] → D-mannose [cytoplasm] + H+ [cytoplasm] | several | - | Tetrapisispora_blattae@Seq_1400 or HXT15 [YDL245C] or HXT7 [YDR342C] or HXT6 [YDR343C] or HXT3 [YDR345C] or HXT13 [YEL069C] or HXT10 [YFL011W] or HXT4 [YHR092C] or HXT1 [YHR094C] or HXT5 [I2GVJ5_TETBL] or HXT8 [YJL214W] or HXT9 [YJL219W] or HXT16 [YJR158W] or HXT2 [YMR011W] or HXT17 [YNR072W] or HXT11 [YOL156W] | -
glucose transport | D-glucose [extracellular] → D-glucose [cytoplasm] | several | - | Tetrapisispora_blattae@Seq_1400 or HXT15 [YDL245C] or HXT7 [YDR342C] or HXT6 [YDR343C] or HXT3 [YDR345C] or CIN10 [I2GWT5_TETBL] or HXT13 [YEL069C] or HXT10 [YFL011W] or HXT4 [YHR092C] or HXT1 [YHR094C] or HXT5 [I2GVJ5_TETBL] or HXT8 [YJL214W] or HXT9 [YJL219W] or HXT16 [YJR158W] or MPH3 [YJR160C] or GAL2 [YLR081W] or HXT2 [YMR011W] or HXT17 [YNR072W] or HXT11 [YOL156W] | -

Genes: CYR1, Tetrapisispora_blattae@Seq_1400, HXT15, HXT7, HXT6, HXT3, HXT13, HXT10, HXT4, HXT1, HXT5, HXT8, HXT9, HXT16, HXT2, HXT17, HXT11, GAL2, HXT14, CIN10, MPH3